Polypeptide chain elongation in Occultella aeris

Class: Protein biosynthesis. Proteins placed by automatic annotation (unreviewed entries).

Other members. Genes: efp (HALOF300_05273, A0A7M4DSX1)
